# Cellular respiration > tricarboxylic acid cycle > citrate synthase

Organism: Capsicum annuum
Source: MapMan bin assignment (PLAZA 5.0)

Genes assigned to this bin (1):
- CAN.G129.46

Identifier: 2.3.1
Parent bin: Cellular respiration > tricarboxylic acid cycle
